RAPGEFL1: predicted functional interactions
Reactome functional interaction network. Organism: Homo sapiens.

- RAPGEFL1 has a predicted functional interaction (classifier score) with RAPGEF5 (0.89).